Organism: Yersinia pseudotuberculosis IP 32953. Proteins placed by automatic annotation (unreviewed entries).

Sub-pathway: FMN from riboflavin (ATP route)
Step 1 of 1: riboflavin kinase (EC 2.7.1.26); FAD synthase (EC 2.7.7.2). Genes: ribF (YPTB0616, Q66ES5)
  riboflavin + ATP = FMN + ADP + H(+) [RHEA:14357]
  FMN + ATP + H(+) = FAD + diphosphate [RHEA:17237]

Pathway: FMN biosynthesis (cofactor biosynthesis) in Yersinia pseudotuberculosis IP 32953.
